FMN biosynthesis in Candidatus Neoehrlichia procyonis str. RAC413

Class: Cofactor biosynthesis. Proteins placed by automatic annotation (unreviewed entries).

Sub-pathway: FMN from riboflavin (ATP route)
Step 1 of 1: riboflavin kinase (EC 2.7.1.26); FAD synthase (EC 2.7.7.2). Genes: ribF (NLO413_0867, A0A0F3NRD7)
  riboflavin + ATP = FMN + ADP + H(+) [RHEA:14357]
  FMN + ATP + H(+) = FAD + diphosphate [RHEA:17237]
